Glycolipid desaturation

Organism: Nicotiana attenuata
Source: Plant Reactome R-NAT-1119300

Inferred computationally, by protein orthology, from the curated rice pathway; names of forms and residue numbers follow that pathway's proteins.

Part of: Fatty acid and lipid metabolism

Steps, following the curated links (steps without a link are placed after those that make their inputs):

Reaction 1: 18:1-16:1-MGDG->18:2-16:1-MGDG
18:1-16:1-MGDG → 18:2-16:1-MGDG
Compartment: cytosol
Catalysed by: Omega-6-fatty acid desaturase, omega-6 fatty acid desaturase activity
Where:
  Omega-6-fatty acid desaturase = any of Homologues of fatty acid desaturase (LOC_OS07G23410.1), FAD6C
  Homologues of fatty acid desaturase (LOC_OS07G23410.1) = any of FAD2_0, FAD2-2_1, FAD2_3, LOC109216418, FAD2-2_0, LOC109215055
Next: step 2

Reaction 2: 18:2-16:1-MGDG->18:3-16:1-MGDG
18:2-16:1-MGDG → 18:3-16:1-MGDG
Compartment: cytosol
Catalysed by: Omega-3 fatty acid desaturase, omega-3 fatty acid desaturase activity (EC 1.14.99)
Where:
  Omega-3 fatty acid desaturase = any of FAD7, Homologues of omega-3 fatty acid desaturase (LOC_OS11G01340.1)
  Homologues of omega-3 fatty acid desaturase (LOC_OS11G01340.1) = any of FAD3_1, FAD3_0
Next: step 3

Reaction 3: 18:3-16:1-MGDG->18:3-16:2-MGDG
18:3-16:1-MGDG → 18:3-16:2-MGDG
Compartment: cytosol
Catalysed by: Omega-6-fatty acid desaturase, omega-6 fatty acid desaturase activity
Next: step 8

Reaction 4: 18:2-16:1-MGDG->18:2-16:2-MGDG
18:2-16:1-MGDG → 18:2-16:2-MGDG
Compartment: cytosol
Catalysed by: Omega-6-fatty acid desaturase, omega-6 fatty acid desaturase activity
Next: step 9

Reaction 5: 18:1-16:1-MGDG->18:1-16:2-MGDG
18:1-16:1-MGDG → 18:1-16:2-MGDG
Compartment: cytosol
Catalysed by: Omega-6-fatty acid desaturase, omega-6 fatty acid desaturase activity
Next: step 10, step 6

Reaction 6: 18:1-16:2-MGDG->18:2-16:2-MGDG
18:1-16:2-MGDG → 18:2-16:2-MGDG
Compartment: cytosol
Catalysed by: Omega-6-fatty acid desaturase, omega-6 fatty acid desaturase activity
Next: step 9, step 7

Reaction 7: 18:2-16:2-MGDG->18:3-16:2-MGDG
18:2-16:2-MGDG → 18:3-16:2-MGDG
Compartment: cytosol
Catalysed by: Omega-3 fatty acid desaturase, omega-3 fatty acid desaturase activity (EC 1.14.99)
Next: step 8

Reaction 8: 18:3-16:2-MGDG->18:3-16:3-MGDG
18:3-16:2-MGDG → 18:3-16:3-MGDG
Compartment: cytosol
Catalysed by: Omega-3 fatty acid desaturase, omega-3 fatty acid desaturase activity (EC 1.14.99)

Reaction 9: 18:2-16:2-MGDG->18:2-16:3-MGDG
18:2-16:2-MGDG → 18:2-16:3-MGDG
Compartment: cytosol
Catalysed by: Omega-3 fatty acid desaturase, omega-3 fatty acid desaturase activity (EC 1.14.99)
Next: step 12

Reaction 10: 18:1-16:2-MGDG->18:1-16:3-MGDG
18:1-16:2-MGDG → 18:1-16:3-MGDG
Compartment: cytosol
Catalysed by: Omega-3 fatty acid desaturase, omega-3 fatty acid desaturase activity (EC 1.14.99)
Next: step 11

Reaction 11: 18:1-16:3-MGDG->18:2-16:3-MGDG
18:1-16:3-MGDG → 18:2-16:3-MGDG
Compartment: cytosol
Catalysed by: Omega-6-fatty acid desaturase, omega-6 fatty acid desaturase activity
Next: step 12

Reaction 12: 18:2-16:3-MGDG->18:3-16:3-MGDG
18:2-16:3-MGDG → 18:3-16:3-MGDG
Compartment: cytosol
Catalysed by: Omega-3 fatty acid desaturase, omega-3 fatty acid desaturase activity (EC 1.14.99)

Reaction 13: 18:1-16:0-MGDG->18:2-16:0-MGDG
18:1-16:0-MGDG → 18:2-16:0-MGDG
Compartment: cytosol
Catalysed by: Omega-6-fatty acid desaturase, omega-6 fatty acid desaturase activity
Next: step 14

Reaction 14: 18:2-16:0-MGDG->18:3-16:0-MGDG
18:2-16:0-MGDG → 18:3-16:0-MGDG
Compartment: cytosol
Catalysed by: Omega-3 fatty acid desaturase, omega-3 fatty acid desaturase activity (EC 1.14.99)

Reaction 15: 18:2-18:2-DGDG->18:3-18:2-DGDG
18:2-18:2-DGDG → 18:3-18:2-DGDG
Compartment: cytosol
Catalysed by: Omega-3 fatty acid desaturase, omega-3 fatty acid desaturase activity (EC 1.14.99)
Next: step 16

Reaction 16: 18:3-18:2-DGDG->18:3-18:3-DGDG
18:3-18:2-DGDG → 18:3-18:3-DGDG
Compartment: cytosol
Catalysed by: Omega-3 fatty acid desaturase, omega-3 fatty acid desaturase activity (EC 1.14.99)

Reaction 17: 18:2-18:2-DGDG->18:2-18:3-DGDG
18:2-18:2-DGDG → 18:2-18:3-DGDG
Compartment: cytosol
Catalysed by: Omega-3 fatty acid desaturase, omega-3 fatty acid desaturase activity (EC 1.14.99)
Next: step 18

Reaction 18: 18:2-18:3-DGDG->18:3-18:3-DGDG
18:2-18:3-DGDG → 18:3-18:3-DGDG
Compartment: cytosol
Catalysed by: Omega-3 fatty acid desaturase, omega-3 fatty acid desaturase activity (EC 1.14.99)

Reaction 19: 18:1-16:0-DGDG->18:2-16:0-DGDG
18:1-16:0-DGDG → 18:2-16:0-DGDG
Compartment: cytosol
Catalysed by: Omega-6-fatty acid desaturase, omega-6 fatty acid desaturase activity
Next: step 20

Reaction 20: 18:2-16:0-DGDG->18:3-16:0-DGDG
18:2-16:0-DGDG → 18:3-16:0-DGDG
Compartment: cytosol
Catalysed by: Omega-3 fatty acid desaturase, omega-3 fatty acid desaturase activity (EC 1.14.99)

Reaction 21: 18:2-18:2-MGDG->18:2-18:3-MGDG
18:2-18:2-MGDG → 18:2-18:3-MGDG
Compartment: cytosol
Catalysed by: Omega-3 fatty acid desaturase, omega-3 fatty acid desaturase activity (EC 1.14.99)
Next: step 22

Reaction 22: 18:2-18:3-MGDG->18:3-18:3-MGDG
18:2-18:3-MGDG → 18:3-18:3-MGDG
Compartment: cytosol
Catalysed by: Omega-3 fatty acid desaturase, omega-3 fatty acid desaturase activity (EC 1.14.99)

Reaction 23: 18:2-18:2-MGDG->18:3-18:2-MGDG
18:2-18:2-MGDG → 18:3-18:2-MGDG
Compartment: cytosol
Catalysed by: Omega-3 fatty acid desaturase, omega-3 fatty acid desaturase activity (EC 1.14.99)
Next: step 24

Reaction 24: 18:3-18:2-MGDG->18:3-18:3-MGDG
18:3-18:2-MGDG → 18:3-18:3-MGDG
Compartment: cytosol
Catalysed by: Omega-3 fatty acid desaturase, omega-3 fatty acid desaturase activity (EC 1.14.99)

Reaction 25: 16:0-18:2-DGDG->16:0-18:3-DGDG
16:0-18:2-DGDG → 16:0-18:3-DGDG
Compartment: cytosol
Catalysed by: Omega-3 fatty acid desaturase, omega-3 fatty acid desaturase activity (EC 1.14.99)

Genes (10): FAD2-2_0, FAD2-2_1, FAD2_0, FAD2_3, FAD3_0, FAD3_1, FAD6C, FAD7, LOC109215055, LOC109216418